Organism: Morganella psychrotolerans. Proteins placed by automatic annotation (unreviewed entries).

Sub-pathway: 1-deoxy-D-xylulose 5-phosphate from D-glyceraldehyde 3-phosphate and pyruvate
Step 1 of 1: 1-deoxy-D-xylulose-5-phosphate synthase (EC 2.2.1.7). Genes: dxs (AYY18_14085, A0A1B8HSZ6)
  D-glyceraldehyde 3-phosphate + pyruvate + H(+) = 1-deoxy-D-xylulose 5-phosphate + CO2 [RHEA:12605]

Pathway: 1-deoxy-D-xylulose 5-phosphate biosynthesis (metabolic intermediate biosynthesis) in Morganella psychrotolerans.
